# Citrate cycle (TCA cycle) - Coprococcus eutactus
KEGG pathway cev00020
Organism: Coprococcus eutactus (Prokaryotes > Bacteria > Clostridia > Coprococcus)
Derived from the reference map by orthology, which does not show that the pathway is active here.
Class: Metabolism > Carbohydrate metabolism

The citrate cycle (TCA cycle, Krebs cycle) is an important aerobic pathway for the final steps of the oxidation of carbohydrates and fatty acids. The cycle starts with acetyl-CoA, the activated form of acetate, derived from glycolysis and pyruvate oxidation for carbohydrates and from beta oxidation of fatty acids. The two-carbon acetyl group in acetyl-CoA is transferred to the four-carbon compound of oxaloacetate to form the six-carbon compound of citrate. In a series of reactions two carbons in citrate are oxidized to CO2 and the reaction pathway supplies NADH for use in the oxidative phosphorylation and other metabolic processes. The pathway also supplies important precursor metabolites including 2-oxoglutarate. At the end of the cycle the remaining four-carbon part is transformed back to oxaloacetate. According to the genome sequence data, many organisms seem to lack genes for the full cycle, but contain genes for specific segments.

## Citrate cycle, first carbon oxidation, oxaloacetate => 2-oxoglutarate (module M00010, partly present)
1. Oxaloacetate + Acetyl-CoA <=> Citrate. Citrate + CoA <=> Acetyl-CoA + H2O + Oxaloacetate (R00351, EC 2.3.3.1, 2.3.3.5). Catalysed by citrate synthase: LK421_06230; 2-methylcitrate synthase: LK421_08905, LK421_10000.
2. Citrate <=> Isocitrate. Reaction R01325 then R01900 or R01324. No gene is listed for this step.
3. Isocitrate => 2-Oxoglutarate. Isocitrate + NADP+ <=> Oxalosuccinate + NADPH + H+ (R01899, EC 1.1.1.42). Catalysed by isocitrate dehydrogenase: LK421_02920. Then: Oxalosuccinate <=> 2-Oxoglutarate + CO2 (R00268, EC 1.1.1.42). Catalysed by isocitrate dehydrogenase: LK421_02920. Alternatively: Isocitrate + NADP+ <=> 2-Oxoglutarate + CO2 + NADPH + H+ (R00267, EC 1.1.1.42). Catalysed by isocitrate dehydrogenase: LK421_02920.

## Further reactions
- Fumarate <=> (S)-Malate. (S)-Malate <=> Fumarate + H2O (R01082, EC 4.2.1.2). Catalysed by fumarate hydratase subunit alpha: LK421_06775; fumarate hydratase subunit beta: LK421_06770.
- Pyruvate <=> Acetyl-CoA. 2 Reduced ferredoxin + Acetyl-CoA + CO2 + 2 H+ <=> 2 Oxidized ferredoxin + Pyruvate + CoA (R01196, EC 1.2.7.1). Catalysed by pyruvate ferredoxin oxidoreductase alpha subunit: porA (LK421_02440); pyruvate ferredoxin oxidoreductase beta subunit: LK421_02445; pyruvate ferredoxin oxidoreductase delta subunit: LK421_02435; pyruvate ferredoxin oxidoreductase gamma subunit: LK421_02430.
- Oxaloacetate => Phosphoenolpyruvate. ATP + Oxaloacetate <=> ADP + Phosphoenolpyruvate + CO2 (R00341, EC 4.1.1.49). Catalysed by phosphoenolpyruvate carboxykinase (ATP): pckA (LK421_10790).

## Modules complete in this genome
- Pyruvate oxidation, pyruvate => acetyl-CoA (M00307)
